One subsystem of Path2Models BMID000000142002, a genome-scale metabolic model of Staphylococcus carnosus (strain TM300): 8 reactions and 4 genes.
The model assigns no subsystems; reactions are grouped by the KEGG pathway of their KEGG reaction, so a group may be only a fragment of its pathway. Arrows are two-way because the pipeline did not curate directions.

1. ATP:pyridoxal 5'-phosphotransferase, EC 2.7.1.35
   H(+) + pyridoxamine 5'-phosphate(1-) + ADP <-> ATP + pyridoxaminium(1+)  (intracellular)
   Genes: Sca_0232

2. pyridoxamine-5'-phosphate phosphohydrolase, EC 3.1.3.74
   H2O + pyridoxamine 5'-phosphate(1-) <-> pyridoxaminium(1+) + phosphate  (intracellular)
   Genes: Sca_0232

3. ATP:pyridoxine 5'-phosphotransferase, EC 2.7.1.-, 2.7.1.35
   H(+) + pyridoxine 5'-phosphate(2-) + ADP <-> ATP + pyridoxine  (intracellular)
   Genes: Sca_0232

4. pyridoxine-5'-phosphate phosphohydrolase, EC 3.1.3.74
   H2O + pyridoxine 5'-phosphate(2-) <-> pyridoxine + phosphate  (intracellular)
   Genes: Sca_0232

5. O-Phospho-4-hydroxy-L-threonine phospho-lyase (adding water), EC 4.2.3.1
   H2O + 4-(phosphonooxy)-L-threonine <-> 4-hydroxy-L-threonine + phosphate  (intracellular)
   Genes: Sca_0971

6. Pyridoxal 5-phosphate synthase, EC 4.3.3.6
   H(+) + pyridoxal 5'-phosphate + 3 H2O + L-glutamate + phosphate <-> D-ribulose 5-phosphate(2-) + L-glutamine zwitterion + D-glyceraldehyde 3-phosphate  (intracellular)
   Genes: Sca_0174 or Sca_0173

7. ATP:pyridoxal 5'-phosphotransferase, EC 2.7.1.35
   H(+) + pyridoxal 5'-phosphate + ADP <-> ATP + pyridoxal  (intracellular)
   Genes: Sca_0232

8. pyridoxal-5'-phosphate phosphohydrolase, EC 3.1.3.74
   pyridoxal + phosphate <-> pyridoxal 5'-phosphate + H2O  (intracellular)
   Genes: Sca_0232

Subsystem: Vitamin B6 metabolism